Vesicle trafficking > exocytic trafficking > exocytosis regulation
Saccharum spontaneum, MapMan bin assignment (PLAZA 5.0)

Identifier: 22.5.2
Parent bin: Vesicle trafficking > exocytic trafficking
Child terms with annotated genes: Vesicle trafficking > exocytic trafficking > exocytosis regulation > Exocyst-associated SCD complex (9); Vesicle trafficking > exocytic trafficking > exocytosis regulation > regulatory protein (SCAMP) (24); Vesicle trafficking > exocytic trafficking > exocytosis regulation > regulatory protein (NERD1) (3)

Vesicle trafficking > exocytic trafficking > exocytosis regulation > Exocyst-associated SCD complex (9):
- Sspon.06G0014630-3C
- Sspon.06G0014630-1A
- Sspon.06G0014630-4D
- Sspon.07G0013220-1T
- Sspon.07G0013220-1A
- Sspon.07G0013220-2B
- Sspon.03G0027700-2C
- Sspon.06G0014630-2B
- Sspon.03G0027700-1P

Vesicle trafficking > exocytic trafficking > exocytosis regulation > regulatory protein (SCAMP) (24):
Sspon.01G0022400-1A, Sspon.01G0022400-2B, Sspon.01G0022400-3C, Sspon.01G0022410-1A, Sspon.01G0022410-1P, Sspon.01G0022410-2B, Sspon.01G0022410-3C, Sspon.02G0005160-1A, Sspon.02G0005160-1P, Sspon.02G0005160-2B, Sspon.03G0030590-1B, Sspon.03G0030590-1P, Sspon.03G0030590-2D, Sspon.04G0005700-1A, Sspon.04G0005700-2B, Sspon.04G0005700-3D, Sspon.04G0005710-2B, Sspon.05G0004100-1A, Sspon.05G0004100-2D, Sspon.06G0010780-1A, Sspon.06G0010780-2B, Sspon.06G0010780-3D, Sspon.07G0004630-1A, Sspon.07G0004630-2B

Vesicle trafficking > exocytic trafficking > exocytosis regulation > regulatory protein (NERD1) (3):
- Sspon.08G0000350-1A
- Sspon.08G0000350-1P
- Sspon.08G0000350-2P
